A KEGG organism pathway
Organism: Vibrio kanaloae (Prokaryotes > Bacteria > other Gammaproteobacteria > Vibrio)
Derived from the reference map by orthology, which does not show that the pathway is active here.

## Reactions
  Benzoyl phosphate => Benzoate. Benzoyl phosphate + H2O <=> Benzoate + Orthophosphate (R01421, EC 3.6.1.7). Catalysed by acylphosphatase: yccX (BTD91_14255).
  Phenol => 4-Hydroxybenzoate. 4-Hydroxybenzoate <=> Phenol + CO2 (R01238, EC 4.1.1.61). Catalysed by flavin prenyltransferase: BTD91_08100.

Name of this pathway: Aminobenzoate degradation - Vibrio kanaloae
KEGG pathway vka00627
Class: Metabolism > Xenobiotics biodegradation and metabolism
